A KEGG organism pathway
Organism: Thauera sp. GDN1 (Prokaryotes > Bacteria > Betaproteobacteria > Thauera)
Derived from the reference map by orthology, which does not show that the pathway is active here.
Only part of this genome's gene assignments is listed here.

Genes
  ligA_2 (CKCBHOJB_02019): DNA ligase [K01972; EC 6.5.1.2]
  polA (CKCBHOJB_03423): DNA polymerase I [K02335; EC 2.7.7.7]
  pcrA (CKCBHOJB_00388): ATP-dependent DNA helicase PcrA [K03657; EC 5.6.2.4]
  uvrD (CKCBHOJB_02934): DNA helicase II [K03657; EC 5.6.2.4]
  uvrA_1 (CKCBHOJB_00075): excinuclease ABC subunit A [K03701]
  uvrA_2 (CKCBHOJB_00947): excinuclease ABC subunit A [K03701]
  uvrB (CKCBHOJB_01841): excinuclease ABC subunit B [K03702]
  uvrC (CKCBHOJB_01873): excinuclease ABC subunit C [K03703]
  mfd (CKCBHOJB_01937): Transcription-repair-coupling factor [K03723; EC 5.6.2.4]

The pathway described above: Nucleotide excision repair - Thauera sp. GDN1
KEGG pathway thag03420
Class: Genetic Information Processing > Replication and repair
